Organism: Homo sapiens

Components:
1. BUB1 (Mitotic checkpoint serine/threonine-protein kinase BUB1, UniProt O43683)
2. BUB1B (Mitotic checkpoint serine/threonine-protein kinase BUB1 beta, UniProt O60566)
3. KIF20A (Kinesin-like protein KIF20A, UniProt O95235)
4. CDK1 (Cyclin-dependent kinase 1, UniProt P06493)
5. POLA1 (DNA polymerase alpha catalytic subunit, UniProt P09884)
6. CTSA (Lysosomal protective protein, UniProt P10619)
7. RNH1 (Ribonuclease inhibitor, UniProt P13489)
8. ERCC2 (General transcription and DNA repair factor IIH helicase subunit XPD, UniProt P18074)
9. CCNA2 (Cyclin-A2, UniProt P20248)
10. MCC (Colorectal mutant cancer protein, UniProt P23508)
11. CCND1 (G1/S-specific cyclin-D1, UniProt P24385)
12. CCNE1 (G1/S-specific cyclin-E1, UniProt P24864)
13. CDK2 (Cyclin-dependent kinase 2, UniProt P24941)
14. RBL1 (Retinoblastoma-like protein 1, UniProt P28749)
15. CDC27 (Cell division cycle protein 27 homolog, UniProt P30260)
16. SHMT1 (Serine hydroxymethyltransferase, cytosolic, UniProt P34896)
17. CDKN1A (Cyclin-dependent kinase inhibitor 1, UniProt P38936)
18. CDC34 (Ubiquitin-conjugating enzyme E2 R1, UniProt P49427)
19. CDKN1C (Cyclin-dependent kinase inhibitor 1C, UniProt P49918)
20. NEK2 (Serine/threonine-protein kinase Nek2, UniProt P51955)
21. CKS1B (Cyclin-dependent kinases regulatory subunit 1, UniProt P61024)
22. SKP1 (S-phase kinase-associated protein 1, UniProt P63208)
23. CCNA1 (Cyclin-A1, UniProt P78396)
24. CDC20 (Cell division cycle protein 20 homolog, UniProt Q12834)
25. E2F4 (Transcription factor E2F4, UniProt Q16254)
26. CDKN3 (Cyclin-dependent kinase inhibitor 3, UniProt Q16667)
27. BORA (Protein aurora borealis, UniProt Q6PGQ7)
28. RRM2B (Ribonucleoside-diphosphate reductase subunit M2 B, UniProt Q7LG56)
29. RTKN2 (Rhotekin-2, UniProt Q8IZC4)
30. C1orf52 (UPF0690 protein C1orf52, UniProt Q8N6N3)
31. CDC26 (Anaphase-promoting complex subunit CDC26, UniProt Q8NHZ8)
32. CKAP2 (Cytoskeleton-associated protein 2, UniProt Q8WWK9)
33. LIN37 (Protein lin-37 homolog, UniProt Q96GY3)
34. ANAPC1 (Anaphase-promoting complex subunit 1, UniProt Q9H1A4)
35. CUEDC2 (CUE domain-containing protein 2, UniProt Q9H467)
36. ANAPC7 (Anaphase-promoting complex subunit 7, UniProt Q9UJX3)
37. ANAPC5 (Anaphase-promoting complex subunit 5, UniProt Q9UJX4)
38. ANAPC2 (Anaphase-promoting complex subunit 2, UniProt Q9UJX6)
39. FBXO5 (F-box only protein 5, UniProt Q9UKT4)
40. FBXO4 (F-box only protein 4, UniProt Q9UKT5)
41. FZR1 (Fizzy-related protein homolog, UniProt Q9UM11)
42. ANAPC10 (Anaphase-promoting complex subunit 10, UniProt Q9UM13)
43. BTRC (F-box/WD repeat-containing protein 1A, UniProt Q9Y297)
44. L3MBTL1 (Lethal(3)malignant brain tumor-like protein 1, UniProt Q9Y468)
45. NUBP2 (Cytosolic Fe-S cluster assembly factor NUBP2, UniProt Q9Y5Y2)

Evidence: machine learning method evidence used in automatic assertion (ECO:0008004)

Complex: Predicted complex ANAPC1-ANAPC10-ANAPC2-ANAPC5 and others
Complex Portal accession: CPX-26273